MapMan bin: External stimuli response > gravity > sensing and signalling > signalling protein factor (ARG1)
Species: Avicennia marina
Database: MapMan bin assignment (PLAZA 5.0)
Identifier: 26.3.1.7
Parent bin: External stimuli response > gravity > sensing and signalling

Genes assigned to this bin (4):
MSTRG.7653, MSTRG.628, MSTRG.7866, MSTRG.855
